Folate biosynthesis - Natrinema pallidum
KEGG pathway npl00790
Organism: Natrinema pallidum (Prokaryotes > Archaea > Methanobacteriota > Natrinema)
Genes are placed on KEGG's reference pathway by orthology. The organism may not use every step.
Class: Metabolism > Metabolism of cofactors and vitamins

## Molybdenum cofactor biosynthesis, GTP => molybdenum cofactor (module M00880, complete in this genome)
1. GTP => (8S)-3',8-Cyclo-7,8-dihydroguanosine 5'-triphosphate. GTP + S-Adenosyl-L-methionine + Reduced acceptor <=> (8S)-3',8-Cyclo-7,8-dihydroguanosine 5'-triphosphate + 5'-Deoxyadenosine + L-Methionine + Acceptor (R09394, EC 4.1.99.22). Catalysed by GTP 3',8-cyclase: moaA (FGF80_03165).
2. (8S)-3',8-Cyclo-7,8-dihydroguanosine 5'-triphosphate => Precursor Z. (8S)-3',8-Cyclo-7,8-dihydroguanosine 5'-triphosphate + H2O <=> Precursor Z + Diphosphate (R11372, EC 4.6.1.17). Catalysed by cyclic pyranopterin monophosphate synthase: moaC (FGF80_04855).
3. Precursor Z => Molybdopterin. Precursor Z + 2 Thiocarboxy-[sulfur-carrier protein] <=> Molybdopterin + 2 Sulfur-carrier protein (R09395, EC 2.8.1.12). Catalysed by molybdopterin synthase catalytic subunit: FGF80_09405.
4. Molybdopterin => Adenylated molybdopterin. ATP + Molybdopterin <=> Diphosphate + Adenylated molybdopterin (R09726, EC 2.7.7.75). Catalysed by molybdopterin adenylyltransferase: FGF80_15580, FGF80_09085.
5. Adenylated molybdopterin => Molybdoenzyme molybdenum cofactor. Adenylated molybdopterin + Molybdate <=> Molybdoenzyme molybdenum cofactor + AMP + H2O (R09735, EC 2.10.1.1). Catalysed by molybdopterin molybdotransferase: FGF80_08265, FGF80_08275.

## Further reactions
* 7,8-Dihydroneopterin 3'-triphosphate => 7,8-Dihydroneopterin. 7,8-Dihydroneopterin 3'-triphosphate + 3 H2O <=> 7,8-Dihydroneopterin + 3 Orthophosphate (R04620, EC 3.1.3.1). Catalysed by alkaline phosphatase D: FGF80_12430, FGF80_03595.
* 7,8-Dihydroneopterin => 6-(Hydroxymethyl)-7,8-dihydropterin. 7,8-Dihydroneopterin <=> Glycolaldehyde + 6-(Hydroxymethyl)-7,8-dihydropterin (R03504, EC 4.1.2.25). Catalysed by dihydroneopterin aldolase: FGF80_15450.
* 6-(Hydroxymethyl)-7,8-dihydropterin => 6-Hydroxymethyl-7,8-dihydropterin diphosphate. ATP + 6-(Hydroxymethyl)-7,8-dihydropterin <=> AMP + 6-Hydroxymethyl-7,8-dihydropterin diphosphate (R03503, EC 2.7.6.3). Catalysed by 2-amino-4-hydroxy-6-hydroxymethyldihydropteridine diphosphokinase: FGF80_09830.
* 6-(Hydroxymethyl)-7,8-dihydropterin => Dihydropteroate. 6-(Hydroxymethyl)-7,8-dihydropterin + 4-Aminobenzoate <=> Dihydropteroate + H2O (R03066, EC 2.5.1.15). Catalysed by dihydropteroate synthase: folP (FGF80_09835); dihydrofolate synthase / dihydropteroate synthase: folP (FGF80_07550).
* 6-Hydroxymethyl-7,8-dihydropterin diphosphate => Dihydropteroate. 6-Hydroxymethyl-7,8-dihydropterin diphosphate + 4-Aminobenzoate <=> Diphosphate + Dihydropteroate (R03067, EC 2.5.1.15). Catalysed by dihydropteroate synthase: folP; dihydrofolate synthase / dihydropteroate synthase: folP.
* Dihydropteroate => Dihydrofolate. ATP + Dihydropteroate + L-Glutamate <=> ADP + Orthophosphate + Dihydrofolate (R02237, EC 6.3.2.12). Catalysed by dihydrofolate synthase / dihydropteroate synthase: folP.
* Dihydrofolate <=> Tetrahydrofolate. Tetrahydrofolate + NAD+ <=> Dihydrofolate + NADH + H+ (R00936, EC 1.5.1.3). Catalysed by dihydrofolate reductase: FGF80_11470.
* Dihydrofolate <=> Tetrahydrofolate. Tetrahydrofolate + NADP+ <=> Dihydrofolate + NADPH + H+ (R00939, EC 1.5.1.3). Catalysed by dihydrofolate reductase: FGF80_11470.
* 7,8-Dihydroneopterin 3'-triphosphate => 6-Carboxy-5,6,7,8-tetrahydropterin. 7,8-Dihydroneopterin 3'-triphosphate + H2O <=> 6-Carboxy-5,6,7,8-tetrahydropterin + Acetaldehyde + Triphosphate (R09959, EC 4.1.2.50). Catalysed by 6-pyruvoyltetrahydropterin/6-carboxytetrahydropterin synthase: FGF80_01085, FGF80_12860.
* 6-Carboxy-5,6,7,8-tetrahydropterin => 7-Carboxy-7-carbaguanine. 6-Carboxy-5,6,7,8-tetrahydropterin <=> 7-Carboxy-7-carbaguanine + Ammonia (R10002, EC 4.3.99.3). Catalysed by 7-carboxy-7-deazaguanine synthase: FGF80_12855.
* 7-Carboxy-7-carbaguanine => 7-Cyano-7-carbaguanine. 2 ATP + Ammonia + 7-Carboxy-7-carbaguanine <=> 2 AMP + 2 Diphosphate + 7-Cyano-7-carbaguanine (R09978, EC 6.3.4.20). Catalysed by 7-cyano-7-deazaguanine synthase: queC (FGF80_12850).
* 7,8-Dihydroneopterin 3'-triphosphate => 6-Pyruvoyltetrahydropterin. 7,8-Dihydroneopterin 3'-triphosphate <=> 6-Pyruvoyltetrahydropterin + Triphosphate (R04286, EC 4.2.3.12). Catalysed by 6-pyruvoyltetrahydropterin/6-carboxytetrahydropterin synthase: FGF80_01085, FGF80_12860.
* GTP => 7,8-Dihydroneopterin 2',3'-cyclic phosphate. GTP + H2O <=> 7,8-Dihydroneopterin 2',3'-cyclic phosphate + Formate + Diphosphate (R10348, EC 3.5.4.39). Catalysed by GTP cyclohydrolase IV: FGF80_15815.
* Dihydrofolate <=> Folate. Dihydrofolate + NAD+ <=> Folate + NADH + H+ (R02235, EC 1.5.1.3). Catalysed by dihydrofolate reductase: FGF80_11470.
* Folate => Tetrahydrofolate. Tetrahydrofolate + 2 NAD+ <=> Folate + 2 NADH + 2 H+ (R00937, EC 1.5.1.3). Catalysed by dihydrofolate reductase: FGF80_11470.
* Folate => Tetrahydrofolate. Tetrahydrofolate + 2 NADP+ <=> Folate + 2 NADPH + 2 H+ (R00940, EC 1.5.1.3). Catalysed by dihydrofolate reductase: FGF80_11470.
* Dihydrofolate <=> Folate. Dihydrofolate + NADP+ <=> Folate + NADPH + H+ (R02236, EC 1.5.1.3). Catalysed by dihydrofolate reductase: FGF80_11470.
* 4a-Hydroxytetrahydrobiopterin => Dihydrobiopterin. 4a-Hydroxytetrahydrobiopterin <=> Dihydrobiopterin + H2O (R04734, EC 4.2.1.96). Catalysed by 4a-hydroxytetrahydrobiopterin dehydratase: FGF80_07770, FGF80_08020.
* 7,8-Dihydrobiopterin => Tetrahydrobiopterin. Tetrahydrobiopterin + NADP+ <=> 7,8-Dihydrobiopterin + NADPH + H+ (R11765, EC 1.5.1.3). Catalysed by dihydrofolate reductase: FGF80_11470.
* Molybdoenzyme molybdenum cofactor => Guanylyl molybdenum cofactor. Molybdoenzyme molybdenum cofactor + GTP <=> Guanylyl molybdenum cofactor + Diphosphate (R11581, EC 2.7.7.77). Catalysed by molybdenum cofactor guanylyltransferase: FGF80_12840.
* 5-Phospho-alpha-D-ribose 1-diphosphate + 4-Hydroxybenzoate => 4-(beta-D-Ribofuranosyl)phenol 5'-phosphate. 5-Phospho-alpha-D-ribose 1-diphosphate + 4-Hydroxybenzoate <=> 4-(beta-D-Ribofuranosyl)phenol 5'-phosphate + CO2 + Diphosphate (R11102, EC 2.4.2.54). Catalysed by beta-ribofuranosylaminobenzene 5'-phosphate synthase: FGF80_03685.

## Modules complete in this genome
* Molybdenum cofactor biosynthesis, GTP => molybdenum cofactor (M00880)
